A KEGG organism pathway
Organism: Sphingomonas sinipercae (Prokaryotes > Bacteria > Alphaproteobacteria > Sphingomonas)
Genes are placed on KEGG's reference pathway by orthology. The organism may not use every step.

Reactions
Homogentisate => 4-Maleylacetoacetate. Homogentisate + Oxygen <=> 4-Maleylacetoacetate (R02519, EC 1.13.11.5). Catalysed by homogentisate 1,2-dioxygenase: G7078_02585.
4-Maleylacetoacetate <=> 4-Fumarylacetoacetate (R03181, EC 5.2.1.2). Catalysed by maleylacetoacetate isomerase: maiA (G7078_02395).
4-Fumarylacetoacetate => Fumarate + Acetoacetate. Acetoacetate + Fumarate <=> 4-Fumarylacetoacetate + H2O (R01364, EC 3.7.1.2). Catalysed by fumarylacetoacetase: fahA (G7078_02580).

This pathway is Styrene degradation - Sphingomonas sinipercae.
KEGG pathway ssin00643
Class: Metabolism > Xenobiotics biodegradation and metabolism
